A KEGG organism pathway
Organism: Ursus maritimus (polar bear) (Eukaryotes > Animals > Mammals > Carnivora)
Genes are placed on KEGG's reference pathway by orthology. The organism may not use every step.

Reactions:
2-Aminoethylphosphonate => CMP-2-aminoethylphosphonate. CTP + 2-Aminoethylphosphonate <=> Diphosphate + CMP-2-aminoethylphosphonate (R04247, EC 2.7.7.14). Catalysed by ethanolamine-phosphate cytidylyltransferase: PCYT2 (103665822).
CMP-2-aminoethylphosphonate => Diacylglyceryl-2-aminoethylphosphonate. CMP-2-aminoethylphosphonate + 1,2-Diacyl-sn-glycerol <=> CMP + Diacylglyceryl-2-aminoethylphosphonate (R04920, EC 2.7.8.1). Catalysed by ethanolaminephosphotransferase: SELENOI (103671667); choline/ethanolamine phosphotransferase: CEPT1 (103675028).
N-Trimethyl-2-aminoethylphosphonate => CMP-N-trimethyl-2-aminoethylphosphonate. CTP + N-Trimethyl-2-aminoethylphosphonate <=> Diphosphate + CMP-N-trimethyl-2-aminoethylphosphonate (R02590, EC 2.7.7.15). Catalysed by choline-phosphate cytidylyltransferase: PCYT1B (103668274), PCYT1A (103678938).
CMP-N-trimethyl-2-aminoethylphosphonate => Diacylglyceryl-N-trimethyl-2-aminoethylphosphonate. CMP-N-trimethyl-2-aminoethylphosphonate + 1,2-Diacyl-sn-glycerol <=> CMP + Diacylglyceryl-N-trimethyl-2-aminoethylphosphonate (R04922, EC 2.7.8.2). Catalysed by diacylglycerol cholinephosphotransferase: CHPT1 (103676503); choline/ethanolamine phosphotransferase: CEPT1.

The pathway described above: Phosphonate and phosphinate metabolism - Ursus maritimus (polar bear)
KEGG pathway umr00440
Class: Metabolism > Metabolism of other amino acids

Natural products containing carbon-phosphorous bonds, so-called C-P compounds, are derivatives of phosphonate and phosphinate with substitution of alkyl group for hydrogen of phosphorus-hydrogen bonds. C-P compounds have been found in many organisms, but only protists and bacteria, mostly Actinobacteria, have biosynthetic capacity. A common reaction in the biosynthetic pathway is C-P bond forming reaction from phosphoenolpyruvate (PEP) to phosphonopyruvate (PnPy) catalyzed by PEP phosphomutase. 2-Aminoethylphosphonate (AEP) is the most abundant C-P compound in the natural world. AEP derivatives include phosphonoprotein, phosphonoglycan, and phosphonolipid. Other known C-P compounds are bioactive substances used in medicine (antibiotics) and agriculture (herbicide) such as fosfomycin, FR-33289, rhizocticin, and bialaphos.
